Organism: Phocoena sinus. Proteins placed by automatic annotation (unreviewed entries).

Sub-pathway: L-arginine from L-ornithine and carbamoyl phosphate
Step 2 of 3: argininosuccinate synthase (EC 6.3.4.5). Genes: ASS1 (A0A8C9BYS4)
  L-citrulline + L-aspartate + ATP = 2-(N(omega)-L-arginino)succinate + AMP + diphosphate + H(+) [RHEA:10932]
Step 3 of 3: argininosuccinate lyase (EC 4.3.2.1). Genes: ASL (A0A8C9CC46)
  2-(N(omega)-L-arginino)succinate = fumarate + L-arginine [RHEA:24020]

Pathway: L-arginine biosynthesis (amino-acid biosynthesis) in Phocoena sinus.
